FAD biosynthesis in Escherichia coli O139:H28 str. E24377A

Class: Cofactor biosynthesis. Proteins placed by automatic annotation (unreviewed entries).

Sub-pathway: FAD from FMN
Step 1 of 1: FAD synthase (EC 2.7.7.2); riboflavin kinase (EC 2.7.1.26). Genes: ribF (EcE24377A_0025, A7ZHB4)
  FMN + ATP + H(+) = FAD + diphosphate [RHEA:17237]
  riboflavin + ATP = FMN + ADP + H(+) [RHEA:14357]
